Shoot gravitropism: development, growth, and architecture of shoot in response to gravity

Organism: Vitis vinifera
Source: Plant Reactome R-VVN-9924422; GO: gravitropism (GO:0009630)

Inferred computationally, by protein orthology, from the curated rice pathway; names of forms and residue numbers follow that pathway's proteins.

Part of: Gravitropism under normal or artificial gravity environments
Sub-pathways:
- Gravity sensing and statolith sedimentation
- Strigolactone signaling
- Strigolactone-mediated axillary bud dormancy and suppression of tillering
- Shoot (tiller) formation and regulation of tiller angle

Genes (sub-pathways included) (34): Vitvi02g01286, Vitvi02g01288, Vitvi02g01717, Vitvi04g00091, Vitvi04g00298, Vitvi04g00567, Vitvi04g00573, Vitvi04g01234, Vitvi04g01244, Vitvi05g00561, Vitvi06g00652, Vitvi07g00063, Vitvi07g00078, Vitvi08g00108, Vitvi08g01720, Vitvi08g01924, Vitvi09g00753, Vitvi09g00767, Vitvi09g01011, Vitvi11g01186, Vitvi12g02250, Vitvi13g00004, Vitvi13g00053, Vitvi14g00137, Vitvi15g00612, Vitvi15g00640, Vitvi15g00643, Vitvi16g00068, Vitvi16g00168, Vitvi17g00374, Vitvi18g00127, Vitvi18g00667, Vitvi18g00924, Vitvi19g00061